L-tryptophan degradation via kynurenine pathway in Lampropedia aestuarii

Class: Amino-acid degradation. Proteins placed by automatic annotation (unreviewed entries).

Sub-pathway: L-kynurenine from L-tryptophan
Step 1 of 2: tryptophan 2,3-dioxygenase (EC 1.13.11.11). Genes: kynA (E8K88_03565, A0A4S5BWA9)
  L-tryptophan + O2 = N-formyl-L-kynurenine [RHEA:24536]
